# Cell wall organisation > cutin and suberin > export

Organism: Triticum dicoccoides
Source: MapMan bin assignment (PLAZA 5.0)

Cell wall organisation > cutin and suberin > export > suberin/cutin lipid exporter (DSO) (4):
TRIDC2BG056850, TRIDC2AG054180, TRIDC1BG030270, LOC119270148

Cell wall organisation > cutin and suberin > export > wax lipid exporter (CER5) (2):
- LOC119330051 (ABC transporter G family member 12-like)
- TRIDC1AG018320

Cell wall organisation > cutin and suberin > export > cuticular lipid exporter (PEC1) (2):
- LOC119267337 (ABC transporter G family member 31-like)
- LOC119275207 (ABC transporter G family member 31)

Cell wall organisation > cutin and suberin > export > cuticular lipid transfer accessory factor (LTPG) (2):
LOC119329920, LOC119338154

Identifier: 21.9.4
Parent bin: Cell wall organisation > cutin and suberin
Child terms with annotated genes: Cell wall organisation > cutin and suberin > export > suberin/cutin lipid exporter (DSO) (4); Cell wall organisation > cutin and suberin > export > wax lipid exporter (CER5) (2); Cell wall organisation > cutin and suberin > export > cuticular lipid exporter (PEC1) (2); Cell wall organisation > cutin and suberin > export > cuticular lipid transfer accessory factor (LTPG) (2)
